beta-Alanine metabolism - Frateuria aurantia
KEGG pathway fau00410
Organism: Frateuria aurantia (Prokaryotes > Bacteria > other Gammaproteobacteria > Frateuria)
Projected from a reference pathway through KEGG orthologs, so not all of it need apply to this organism.
Class: Metabolism > Metabolism of other amino acids

## Reactions
- beta-Alanine => Pantothenate. ATP + (R)-Pantoate + beta-Alanine <=> AMP + Diphosphate + Pantothenate (R02473, EC 6.3.2.1). Catalysed by pantoate--beta-alanine ligase: Fraau_2544.
- L-Aspartate => beta-Alanine. L-Aspartate <=> beta-Alanine + CO2 (R00489, EC 4.1.1.11). Catalysed by aspartate 1-decarboxylase: Fraau_2543.
- 3-Aminopropanal => beta-Alanine. 3-Aminopropanal + NAD+ + H2O <=> beta-Alanine + NADH + H+ (R00904, EC 1.2.1.3). Catalysed by aldehyde dehydrogenase (NAD+): Fraau_1946.
- 4-Aminobutyraldehyde => 4-Aminobutanoate. 4-Aminobutyraldehyde + NAD+ + H2O <=> 4-Aminobutanoate + NADH + H+ (R02549, EC 1.2.1.3). Catalysed by aldehyde dehydrogenase (NAD+): Fraau_1946.
